# Pag.B08G000878.6.v3.1
Organism: Populus alba x Populus glandulosa

Ligands in cell-cell communication lists:
1. Pag.A08G001710.7.v3.1: listed by PlantPhoneDB; from orthologs
2. Pag.A08G001710.8.v3.1: listed by PlantPhoneDB; from orthologs
3. Pag.B08G001616.7.v3.1: listed by PlantPhoneDB; from orthologs
4. Pag.B08G001616.8.v3.1: listed by PlantPhoneDB; from orthologs